MapMan bin: Protein modification > glycosylation > N-linked glycosylation > dolichol-phosphate-linked oligosaccharide precursor assembly > alpha-1,3-glucosyltransferase (ALG6)
Species: Arabidopsis thaliana
Database: MapMan bin assignment (MapMan store resource 532)
Identifier: 18.1.1.4.9
Parent bin: Protein modification > glycosylation > N-linked glycosylation > dolichol-phosphate-linked oligosaccharide precursor assembly

Genes assigned to this bin (1):
- AT5G38460 (ALG6, ALG8 glycosyltransferase family)
